FAD biosynthesis in Mycolicibacterium sediminis

Class: Cofactor biosynthesis. Proteins placed by automatic annotation (unreviewed entries).

Sub-pathway: FAD from FMN
Step 1 of 1: FAD synthase (EC 2.7.7.2); riboflavin kinase (EC 2.7.1.26). Genes: ribF (MSEDJ_35050, A0A7I7QSP1)
  FMN + ATP + H(+) = FAD + diphosphate [RHEA:17237]
  riboflavin + ATP = FMN + ADP + H(+) [RHEA:14357]
